Lipoprotein biosynthesis (diacylglyceryl transfer) in Pseudorhodobacter antarcticus

Class: Protein modification. Proteins placed by automatic annotation (unreviewed entries).

Member: phosphatidylglycerol--prolipoprotein diacylglyceryl transferase (EC 2.5.1.145). Genes: lgt (SAMN05216227_101258, A0A1H8FYJ5)
  L-cysteinyl-[prolipoprotein] + a 1,2-diacyl-sn-glycero-3-phospho-(1'-sn-glycerol) = an S-1,2-diacyl-sn-glyceryl-L-cysteinyl-[prolipoprotein] + sn-glycerol 1-phosphate + H(+) [RHEA:56712]
